Riboflavin biosynthesis in Rheinheimera mesophila

Class: Cofactor biosynthesis. Proteins placed by automatic annotation (unreviewed entries).

Sub-pathway: 2-hydroxy-3-oxobutyl phosphate from D-ribulose 5-phosphate
Step 1 of 1: 3,4-dihydroxy-2-butanone-4-phosphate synthase (EC 4.1.99.12). Genes: ribB (EIK76_15075, A0A3P3QF56)
  D-ribulose 5-phosphate = (2S)-2-hydroxy-3-oxobutyl phosphate + formate + H(+) [RHEA:18457]

Sub-pathway: 5-amino-6-(D-ribitylamino)uracil from GTP
Step 2 of 4: diaminohydroxyphosphoribosylaminopyrimidine deaminase (EC 3.5.4.26); 5-amino-6-(5-phosphoribosylamino)uracil reductase (EC 1.1.1.193). Genes: ribD (EIK76_15065, A0A3P3QGV8)
  2,5-diamino-6-hydroxy-4-(5-phosphoribosylamino)-pyrimidine + H2O + H(+) = 5-amino-6-(5-phospho-D-ribosylamino)uracil + NH4(+) [RHEA:21868]
  5-amino-6-(5-phospho-D-ribitylamino)uracil + NADP(+) = 5-amino-6-(5-phospho-D-ribosylamino)uracil + NADPH + H(+) [RHEA:17845]

Sub-pathway: riboflavin from 2-hydroxy-3-oxobutyl phosphate and 5-amino-6-(D-ribitylamino)uracil
Step 1 of 2: 6,7-dimethyl-8-ribityllumazine synthase (EC 2.5.1.78). Genes: ribH (EIK76_15080, A0A3P3QEW2)
  (2S)-2-hydroxy-3-oxobutyl phosphate + 5-amino-6-(D-ribitylamino)uracil = 6,7-dimethyl-8-(1-D-ribityl)lumazine + phosphate + 2 H2O + H(+) [RHEA:26152]
